Organism: Brunnivagina elsteri CCALA 953. Proteins placed by automatic annotation (unreviewed entries).

Sub-pathway: agmatine from L-arginine
Step 1 of 1: arginine decarboxylase (EC 4.1.1.19). Genes: speA (CK510_05755, A0A2A2TMC7)
  L-arginine + H(+) = agmatine + CO2 [RHEA:17641]

Pathway: agmatine biosynthesis (amine and polyamine biosynthesis) in Brunnivagina elsteri CCALA 953.
